MET activates PTK2 signaling

Organism: Rattus norvegicus
Source: Reactome R-RNO-8874081

Inferred computationally, by protein orthology, from the curated human pathway; names of forms and residue numbers follow that pathway's proteins.

Evidence (PubMed): 20802513, 11478803, 10521801, 16782899, 24480479, 17574028

Part of: MET promotes cell motility

Steps in order:

Step 1. PTK2 binds activated MET
Equation: HGF:p-Y1234,Y1235,Y1349,Y1356-MET dimer [plasma membrane] + PTK2 [cytosol] → HGF:p-4Y-MET dimer:PTK2 [plasma membrane]
Activated by: Integrin alpha2beta1,alpha3:beta1:(collagen,laminin,fibronectin) [plasma membrane]
Where:
  HGF:p-Y1234,Y1235,Y1349,Y1356-MET dimer = complex of 2 HGF dimer:p-Y1234,Y1235,Y1349,Y1356-MET
  HGF dimer:p-Y1234,Y1235,Y1349,Y1356-MET = complex of p-Y1234,Y1235,Y1349,Y1356-MET (Met), HGF dimer
  p-Y1234,Y1235,Y1349,Y1356-MET (Met): with O4'-phospho-L-tyrosine at 1234, O4'-phospho-L-tyrosine at 1235, O4'-phospho-L-tyrosine at 1349, O4'-phospho-L-tyrosine at 1356
  HGF dimer = complex of HGF(32-494), HGF(495-728)
  HGF:p-4Y-MET dimer:PTK2 = complex of HGF:p-Y1234,Y1235,Y1349,Y1356-MET dimer, PTK2
  Integrin alpha2beta1,alpha3:beta1:(collagen,laminin,fibronectin) = complex of Collagen, laminin, fibronectin, Integrin alpha2beta1,alpha3beta1
  Collagen, laminin, fibronectin = any of Collagen fibres, Laminins with gamma-1, gamma-3, Fibronectin matrix
  Collagen fibres = any of Collagen type II fibre, Collagen type III fibre, Collagen type V fibre, Collagen type XI fibre, Collagen type XXIV fibre, Collagen type XXVII fibre
  Laminins with gamma-1, gamma-3 = any of Laminin-411, Laminin-421, Laminin-423
  Laminin-411 = complex of Megf11(22-1786), Megf11(34-1609), LAMA4
  Laminin-421 = complex of Megf11(34-1609), Megf11(33-1798), LAMA4
  Laminin-423 = complex of Megf11(33-1798), Megf11(20-1575), LAMA4
  Integrin alpha2beta1,alpha3beta1 = any of ITGA2:ITGB1, Integrin alpha3beta1
  ITGA2:ITGB1 = complex of ITGB1, ITGA2
  Integrin alpha3beta1 = complex of ITGB1, ITGA3(33-1051)
Evidence (PubMed): 11478803, 10521801, 16782899
Follows, from another pathway: MET dimers autophosphorylate (in MET Receptor Activation)
Followed by: step 2

Step 2. PTK2 autophosphorylates
Equation: HGF:p-4Y-MET dimer:PTK2 [plasma membrane] + ATP [cytosol] → HGF:p-4Y-MET dimer:p-Y397-PTK2 [plasma membrane] + ADP [cytosol]
Enzyme or catalyst: HGF:p-4Y-MET dimer:PTK2 [plasma membrane], protein tyrosine kinase activity (active unit: PTK2) (EC 2.7.10.2)
Where:
  HGF:p-4Y-MET dimer:p-Y397-PTK2 = complex of HGF:p-Y1234,Y1235,Y1349,Y1356-MET dimer, p-Y397-PTK2 (Ptk2)
  p-Y397-PTK2 (Ptk2): with O4'-phospho-L-tyrosine at 397
Evidence (PubMed): 16782899, 24480479
Followed by: step 3

Step 3. p-Y397-PTK2 binds SRC
Equation: phospho-MyrG-p-Y419-SRC (Src) + HGF:p-4Y-MET dimer:p-Y397-PTK2 → HGF:p-4Y-MET dimer:p-Y397-PTK2:MyrG-p-Y419-SRC
Location: plasma membrane
Where:
  phospho-MyrG-p-Y419-SRC (Src): with N-myristoylglycine at 2, O4'-phospho-L-tyrosine at 419
  HGF:p-4Y-MET dimer:p-Y397-PTK2:MyrG-p-Y419-SRC = complex of phospho-MyrG-p-Y419-SRC (Src), HGF:p-4Y-MET dimer:p-Y397-PTK2
Evidence (PubMed): 8054685, 9417118, 7509446
Followed by: step 4

Step 4. MET phosphorylates PTK2
Equation: HGF:p-4Y-MET dimer:p-Y397-PTK2:MyrG-p-Y419-SRC [plasma membrane] + ATP [cytosol] → HGF:p-4Y-MET dimer:p-Y194,Y397-PTK2:MyrG-p-Y419-SRC [plasma membrane] + ADP [cytosol]
Enzyme or catalyst: HGF:p-4Y-MET dimer:p-Y397-PTK2:MyrG-p-Y419-SRC [plasma membrane], protein tyrosine kinase activity (active unit: HGF:p-Y1234,Y1235,Y1349,Y1356-MET dimer) (EC 2.7.10.2)
Where:
  HGF:p-4Y-MET dimer:p-Y194,Y397-PTK2:MyrG-p-Y419-SRC = complex of HGF:p-4Y-MET dimer:p-Y194,Y397-PTK2, phospho-MyrG-p-Y419-SRC (Src)
  HGF:p-4Y-MET dimer:p-Y194,Y397-PTK2 = complex of HGF:p-Y1234,Y1235,Y1349,Y1356-MET dimer, p-Y194,Y397-PTK2 (Ptk2)
  p-Y194,Y397-PTK2 (Ptk2): with O4'-phospho-L-tyrosine at 397, O4'-phospho-L-tyrosine at 194
Evidence (PubMed): 20802513
Followed by: step 5

Step 5. SRC phosphorylates PTK2
Equation: 2 ATP [cytosol] + HGF:p-4Y-MET dimer:p-Y194,Y397-PTK2:MyrG-p-Y419-SRC [plasma membrane] → HGF:p-4Y-MET dimer:p-Y194,Y397,Y576,Y577-PTK2:MyrG-p-Y419-SRC [plasma membrane] + 2 ADP [cytosol]
Enzyme or catalyst: HGF:p-4Y-MET dimer:p-Y194,Y397-PTK2:MyrG-p-Y419-SRC [plasma membrane], protein tyrosine kinase activity (active unit: phospho-MyrG-p-Y419-SRC (Src)) (EC 2.7.10.2)
Where:
  HGF:p-4Y-MET dimer:p-Y194,Y397,Y576,Y577-PTK2:MyrG-p-Y419-SRC = complex of HGF:p-4Y-MET dimer:p-Y194,Y397,Y576,Y577-PTK2, phospho-MyrG-p-Y419-SRC (Src)
  HGF:p-4Y-MET dimer:p-Y194,Y397,Y576,Y577-PTK2 = complex of HGF:p-Y1234,Y1235,Y1349,Y1356-MET dimer, p-Y194,Y397,Y576,Y577-PTK2 (Ptk2)
  p-Y194,Y397,Y576,Y577-PTK2 (Ptk2): with O4'-phospho-L-tyrosine at 397, O4'-phospho-L-tyrosine at 194, O4'-phospho-L-tyrosine at 577, O4'-phospho-L-tyrosine at 576
Evidence (PubMed): 20802513, 17574028, 7529876

Genes (9): Hgf, Itga2, Itga3, Itgb1, Lama4, Megf11, Met, Ptk2, Src